Lipoic acid metabolism in Canis familiaris
Subsystem of Path2Models BMID000000141291, a genome-scale metabolic model of Canis familiaris. It holds 5 reactions and 3 genes.
The model assigns no subsystems; reactions are grouped by the KEGG pathway of their KEGG reaction, so a group may be only a fragment of its pathway. Arrows are two-way because the pipeline did not curate directions.

1. protein N6-(octanoyl)lysine:sulfur sulfurtransferase (MNXR60506_i), EC 2.8.1.8
   2 5'-deoxyadenosine + 2 L-methionine zwitterion + a [lipoyl-carrier protein] N6-lipoyl-L-lysine ⇌ 2 S-adenosyl-L-methionine + Protein N6-(octanoyl)lysine + 2 a sulfur acceptor  (intracellular)
   Genes: LIAS

2. octanoyl-[acp]:protein N6-octanoyltransferase (MNXR48828_i), EC 2.3.1.181
   apoprotein + octanoyl-[acyl-carrier protein] ⇌ Protein N6-(octanoyl)lysine + holo-[acyl-carrier protein]  (intracellular)
   Genes: LIPT2

3. lipoyl-[acp]:protein N6-lipoyltransferase (MNXR60508_i), EC 2.3.1.181
   holo-[acyl-carrier protein] + a [lipoyl-carrier protein] N6-lipoyl-L-lysine ⇌ Lipoyl-[acp] + apoprotein  (intracellular)
   Genes: LIPT2

4. octanoyl-[acp]:sulfur sulfurtransferase (MNXR60507_i), EC 2.8.1.8
   2 5'-deoxyadenosine + 2 L-methionine zwitterion + Lipoyl-[acp] ⇌ 2 S-adenosyl-L-methionine + 2 a sulfur acceptor + octanoyl-[acyl-carrier protein]  (intracellular)
   Genes: LIAS

5. R07771 (MNXR60509_i), EC 2.7.7.63
   AMP + a [lipoyl-carrier protein] N6-lipoyl-L-lysine ⇌ lipoyl-AMP(1-) + apoprotein  (intracellular)
   Genes: C10H2orf15

Genes: LIAS, LIPT2, C10H2orf15